Organism: Campylobacter upsaliensis JV21
Category: Metabolite Pathway / Metabolic
Propagated by homology from SMP0002102

## Description
The acetate biosynthesis starts with acetyl-CoA reacting with phosphate through a phosphate acetyltransferase resulting in the release of a coenzyme A and an acetyl phosphate. The latter compound in turn reacts with ADP through an acetate kinase resulting in the release of an ATP and an acetate. The acetate reacts with ATP and coenzyme A through an acetyl-CoA synthase resulting in the release of a diphosphate, an AMP and an acetyl-CoA. Acetyl-CoA can be biosynthesized by acetoacetate reacting with an acetyl-CoA through an acetoacetyl-CoA transferase resulting in the release of an acetate and an acetoacetyl-CoA. The acetoacetyl-CoA reacts with an acetyl-CoA acetyltransferase resulting in the release of an coenzyme A and 2 acetyl-CoA

## Compounds and other labels in the diagram
Acetic acid; Acetoacetic acid; Acetoacetyl-CoA; Acetyl-CoA; Acetylphosphate; Adenosine diphosphate; Adenosine monophosphate; Adenosine triphosphate; Coenzyme A; Magnesium; Phosphate; Pyrophosphate

## Reactions among these elements
1. Acetoacetyl-CoA => Coenzyme A + Acetyl-CoA; enzyme: acetyl-CoA acetyltransferase
2. Acetoacetyl-CoA + Coenzyme A <=> 2 Acetyl-CoA; enzyme: acetyl-CoA acetyltransferase, Acetyl-CoA acetyltransferase
3. Acetylphosphate + Adenosine diphosphate => Adenosine triphosphate + Acetic acid; enzyme: acetate kinase

Pathway: Acetate Metabolism (SMP0355373, PW361172)